A KEGG organism pathway
Organism: Oryctolagus cuniculus (rabbit) (Eukaryotes > Animals > Mammals > Lagomorpha)
Genes are placed on KEGG's reference pathway by orthology. The organism may not use every step.

Reaction sequence 1:
1. Acetyl-CoA + Oxaloacetate <=> Citrate. Citrate + CoA <=> Acetyl-CoA + H2O + Oxaloacetate (R00351, EC 2.3.3.1). Catalysed by citrate synthase: CS (100327271), 127487388.
2. Citrate <=> Isocitrate. Citrate <=> cis-Aconitate + H2O (R01325, EC 4.2.1.3). Catalysed by aconitate hydratase: ACO1 (100009154), ACO2 (100352714). Then: Isocitrate <=> cis-Aconitate + H2O (R01900, EC 4.2.1.3). Catalysed by aconitate hydratase: ACO1, ACO2. Alternatively: Citrate <=> Isocitrate (R01324, EC 4.2.1.3). Catalysed by aconitate hydratase: ACO1, ACO2.
3. Isocitrate => 2-Oxoglutarate. Isocitrate + NADP+ <=> Oxalosuccinate + NADPH + H+ (R01899, EC 1.1.1.42). Catalysed by isocitrate dehydrogenase: IDH1 (100328559), IDH2 (100340796). Then: Oxalosuccinate <=> 2-Oxoglutarate + CO2 (R00268, EC 1.1.1.42). Catalysed by isocitrate dehydrogenase: IDH1, IDH2. Alternatively: Isocitrate + NADP+ <=> 2-Oxoglutarate + CO2 + NADPH + H+ (R00267, EC 1.1.1.42). Catalysed by isocitrate dehydrogenase: IDH1, IDH2. Alternatively: Isocitrate + NAD+ <=> 2-Oxoglutarate + CO2 + NADH + H+ (R00709, EC 1.1.1.41). Catalysed by isocitrate dehydrogenase (NAD+): IDH3G (100328743), IDH3A (100338100), IDH3B (100342113), 103351073.
4. 2-Oxoglutarate + Enzyme N6-(lipoyl)lysine => [Dihydrolipoyllysine-residue succinyltransferase] S-succinyldihydrolipoyllysine. 2-Oxoglutarate + Thiamin diphosphate <=> 3-Carboxy-1-hydroxypropyl-ThPP + CO2 (R00621, EC 1.2.4.2). Catalysed by 2-oxoglutarate dehydrogenase E1 component: OGDHL (100346560), OGDH (100359048), 127484180. Then: 3-Carboxy-1-hydroxypropyl-ThPP + Enzyme N6-(lipoyl)lysine <=> [Dihydrolipoyllysine-residue succinyltransferase] S-succinyldihydrolipoyllysine + Thiamin diphosphate (R03316, EC 1.2.4.2). Catalysed by 2-oxoglutarate dehydrogenase E1 component: OGDHL, OGDH, 127484180. Alternatively: 2-Oxoglutarate + Enzyme N6-(lipoyl)lysine <=> [Dihydrolipoyllysine-residue succinyltransferase] S-succinyldihydrolipoyllysine + CO2 (R01700, EC 1.2.4.2). Catalysed by 2-oxoglutarate dehydrogenase E1 component: OGDHL, OGDH, 127484180.
5. [Dihydrolipoyllysine-residue succinyltransferase] S-succinyldihydrolipoyllysine <=> Succinyl-CoA + Enzyme N6-(dihydrolipoyl)lysine. Succinyl-CoA + Enzyme N6-(dihydrolipoyl)lysine <=> CoA + [Dihydrolipoyllysine-residue succinyltransferase] S-succinyldihydrolipoyllysine (R02570, EC 2.3.1.61). Catalysed by 2-oxoglutarate dehydrogenase E2 component (dihydrolipoamide succinyltransferase): DLST (100340017).
6. Enzyme N6-(dihydrolipoyl)lysine <=> Enzyme N6-(lipoyl)lysine. Enzyme N6-(dihydrolipoyl)lysine + NAD+ <=> Enzyme N6-(lipoyl)lysine + NADH + H+ (R07618, EC 1.8.1.4). Catalysed by dihydrolipoyl dehydrogenase: DLD (100345929), 100358789.
7. Succinyl-CoA <=> Succinate. GTP + Succinate + CoA <=> GDP + Orthophosphate + Succinyl-CoA (R00432, EC 6.2.1.4). Catalysed by succinyl-CoA synthetase alpha subunit: SUCLG1 (100351138); succinyl-CoA synthetase beta subunit: SUCLG2 (100341093), SUCLA2 (100356400). Alternatively: ITP + Succinate + CoA <=> IDP + Orthophosphate + Succinyl-CoA (R00727, EC 6.2.1.4). Catalysed by succinyl-CoA synthetase alpha subunit: SUCLG1; succinyl-CoA synthetase beta subunit: SUCLG2, SUCLA2.
8. Succinate <=> Fumarate. Quinone + Succinate <=> Hydroquinone + Fumarate (R02164, EC 1.3.5.1). Catalysed by succinate dehydrogenase (ubiquinone) flavoprotein subunit: SDHA (100328584); succinate dehydrogenase (ubiquinone) iron-sulfur subunit: SDHB (100328585); succinate dehydrogenase (ubiquinone) cytochrome b560 subunit: SDHC (103350026); succinate dehydrogenase (ubiquinone) membrane anchor subunit: 100341256, 100346169, SDHD (108175360).
9. Fumarate <=> (S)-Malate. (S)-Malate <=> Fumarate + H2O (R01082, EC 4.2.1.2). Catalysed by fumarate hydratase, class II: 100353481, 100354715, FH (100357596).
10. (S)-Malate <=> Oxaloacetate. (S)-Malate + NAD+ <=> Oxaloacetate + NADH + H+ (R00342, EC 1.1.1.37). Catalysed by malate dehydrogenase: MDH1 (100341412); malate dehydrogenase: MDH2 (100354776).

Reaction sequence 2:
1. Pyruvate + Thiamin diphosphate => 2-(alpha-Hydroxyethyl)thiamine diphosphate. Pyruvate + Thiamin diphosphate <=> 2-(alpha-Hydroxyethyl)thiamine diphosphate + CO2 (R00014, EC 1.2.4.1). Catalysed by pyruvate dehydrogenase E1 component subunit alpha: PDHA2 (100350273), PDHA1 (100357349); pyruvate dehydrogenase E1 component subunit beta: PDHB (100356560).
2. 2-(alpha-Hydroxyethyl)thiamine diphosphate + Enzyme N6-(lipoyl)lysine <=> [Dihydrolipoyllysine-residue acetyltransferase] S-acetyldihydrolipoyllysine + Thiamin diphosphate (R03270, EC 1.2.4.1). Catalysed by pyruvate dehydrogenase E1 component subunit alpha: PDHA2, PDHA1; pyruvate dehydrogenase E1 component subunit beta: PDHB.
3. [Dihydrolipoyllysine-residue acetyltransferase] S-acetyldihydrolipoyllysine <=> Acetyl-CoA + Enzyme N6-(dihydrolipoyl)lysine. Acetyl-CoA + Enzyme N6-(dihydrolipoyl)lysine <=> CoA + [Dihydrolipoyllysine-residue acetyltransferase] S-acetyldihydrolipoyllysine (R02569, EC 2.3.1.12). Catalysed by pyruvate dehydrogenase E2 component (dihydrolipoyllysine-residue acetyltransferase): DLAT (100349212).
- Alternative to steps 1-3: Pyruvate => Acetyl-CoA. Pyruvate + CoA + NAD+ <=> Acetyl-CoA + CO2 + NADH + H+ (R00209, EC 1.2.1.104). Catalysed by pyruvate dehydrogenase E1 component subunit alpha: PDHA2, PDHA1; pyruvate dehydrogenase E1 component subunit beta: PDHB; dihydrolipoyl dehydrogenase: DLD, 100358789; pyruvate dehydrogenase E2 component (dihydrolipoyllysine-residue acetyltransferase): DLAT.
4. Enzyme N6-(dihydrolipoyl)lysine <=> Enzyme N6-(lipoyl)lysine. Reaction R07618 (DLD, 100358789), as in step 6 of reaction sequence 1.

Further reactions:
- Acetyl-CoA + Oxaloacetate <=> Citrate. ATP + Citrate + CoA <=> ADP + Orthophosphate + Acetyl-CoA + Oxaloacetate (R00352, EC 2.3.3.8). Catalysed by ATP citrate (pro-S)-lyase: ACLY (100346747), 127489013.
- Oxaloacetate => Phosphoenolpyruvate. GTP + Oxaloacetate <=> GDP + Phosphoenolpyruvate + CO2 (R00431, EC 4.1.1.32). Catalysed by phosphoenolpyruvate carboxykinase (GTP): PCK2 (100144341).
- Oxaloacetate => Phosphoenolpyruvate. ITP + Oxaloacetate <=> IDP + Phosphoenolpyruvate + CO2 (R00726, EC 4.1.1.32). Catalysed by phosphoenolpyruvate carboxykinase (GTP): PCK2.
- Pyruvate => Oxaloacetate. ATP + Pyruvate + HCO3- <=> ADP + Orthophosphate + Oxaloacetate (R00344, EC 6.4.1.1). Catalysed by pyruvate carboxylase: PC (103346574).

Compounds on the reference map, across all species:
Pyruvate; Acetyl-CoA; 2-Oxoglutarate; Oxaloacetate; Succinate; Thiamin diphosphate; Phosphoenolpyruvate; Succinyl-CoA; Fumarate; (S)-Malate; Citrate; Isocitrate; cis-Aconitate; 2-(alpha-Hydroxyethyl)thiamine diphosphate; Oxalosuccinate; 3-Carboxy-1-hydroxypropyl-ThPP; Enzyme N6-(lipoyl)lysine; Enzyme N6-(dihydrolipoyl)lysine; [Dihydrolipoyllysine-residue succinyltransferase] S-succinyldihydrolipoyllysine; [Dihydrolipoyllysine-residue acetyltransferase] S-acetyldihydrolipoyllysine

The pathway described above: Citrate cycle (TCA cycle) - Oryctolagus cuniculus (rabbit)
KEGG pathway ocu00020
Class: Metabolism > Carbohydrate metabolism

The citrate cycle (TCA cycle, Krebs cycle) is an important aerobic pathway for the final steps of the oxidation of carbohydrates and fatty acids. The cycle starts with acetyl-CoA, the activated form of acetate, derived from glycolysis and pyruvate oxidation for carbohydrates and from beta oxidation of fatty acids. The two-carbon acetyl group in acetyl-CoA is transferred to the four-carbon compound of oxaloacetate to form the six-carbon compound of citrate. In a series of reactions two carbons in citrate are oxidized to CO2 and the reaction pathway supplies NADH for use in the oxidative phosphorylation and other metabolic processes. The pathway also supplies important precursor metabolites including 2-oxoglutarate. At the end of the cycle the remaining four-carbon part is transformed back to oxaloacetate. According to the genome sequence data, many organisms seem to lack genes for the full cycle, but contain genes for specific segments.

Modules complete in this genome:
- Citrate cycle, first carbon oxidation, oxaloacetate => 2-oxoglutarate (M00010)
- Citrate cycle, second carbon oxidation, 2-oxoglutarate => oxaloacetate (M00011)
- Gluconeogenesis, oxaloacetate => fructose-6P (M00003)
- Citrate cycle (TCA cycle, Krebs cycle) (M00009)
- Pyruvate oxidation, pyruvate => acetyl-CoA (M00307)

Related pathways:
- Glycolysis / Gluconeogenesis; Ascorbate and aldarate metabolism; Fatty acid biosynthesis; Fatty acid elongation; Fatty acid degradation; Oxidative phosphorylation; Arginine biosynthesis; Alanine, aspartate and glutamate metabolism; Valine, leucine and isoleucine degradation; Tyrosine metabolism; D-Amino acid metabolism; Glyoxylate and dicarboxylate metabolism

References:
- Nishizuka Y (ed). [Metabolic Maps] (In Japanese) Tokyo Kagaku Dojin (1980)
- Nishizuka Y et al. [Cellular Functions and Metabolic Maps] (In Japanese) Tokyo Kagaku Dojin (1997)
- Michal G. Biochemical Pathways Wiley (1999)
